Organism: Thermosphaera aggregans DSM 11486. Proteins placed by automatic annotation (unreviewed entries).

Sub-pathway: D-glyceraldehyde 3-phosphate from glycerone phosphate
Step 1 of 1: triose-phosphate isomerase (EC 5.3.1.1). Genes: tpiA (Tagg_1240, D5U306)
  D-glyceraldehyde 3-phosphate = dihydroxyacetone phosphate [RHEA:18585]

Sub-pathway: pyruvate from D-glyceraldehyde 3-phosphate
Step 1 of 5: glyceraldehyde-3-phosphate dehydrogenase (phosphorylating) (EC 1.2.1.12); glyceraldehyde-3-phosphate dehydrogenase (NAD(P)(+)) (phosphorylating) (EC 1.2.1.59). Genes: gap (Tagg_0301, D5U0C7)
  D-glyceraldehyde 3-phosphate + phosphate + NAD(+) = (2R)-3-phospho-glyceroyl phosphate + NADH + H(+) [RHEA:10300]
  D-glyceraldehyde 3-phosphate + phosphate + NADP(+) = (2R)-3-phospho-glyceroyl phosphate + NADPH + H(+) [RHEA:10296]
Step 2 of 5: phosphoglycerate kinase (EC 2.7.2.3). Genes: pgk (Tagg_0302, D5U0C8)
  (2R)-3-phosphoglycerate + ATP = (2R)-3-phospho-glyceroyl phosphate + ADP [RHEA:14801]
Step 4 of 5: phosphopyruvate hydratase (EC 4.2.1.11). Genes: eno (Tagg_0174, D5U004)
  (2R)-2-phosphoglycerate = phosphoenolpyruvate + H2O [RHEA:10164]
Step 5 of 5: pyruvate kinase (EC 2.7.1.40). Genes: Tagg_1237 (D5U303)
  pyruvate + ATP = phosphoenolpyruvate + ADP + H(+) [RHEA:18157]

Pathway: glycolysis (carbohydrate degradation) in Thermosphaera aggregans DSM 11486.
